A KEGG organism pathway
Organism: Sorex araneus (European shrew) (Eukaryotes > Animals > Mammals > Eulipotyphla)
The steps and any description are KEGG's general ones. This genome's genes are matched to them by orthology.

## Reaction sequence 1
1) Uracil <=> 5,6-Dihydrouracil. 5,6-Dihydrouracil + NADP+ <=> Uracil + NADPH + H+ (R00978, EC 1.3.1.2). Catalysed by dihydropyrimidine dehydrogenase (NADP+): DPYD (101541274).
2) 5,6-Dihydrouracil <=> 3-Ureidopropionate. 5,6-Dihydrouracil + H2O <=> 3-Ureidopropionate (R02269, EC 3.5.2.2). Catalysed by dihydropyrimidinase: DPYS (101551560).
3) 3-Ureidopropionate <=> beta-Alanine. 3-Ureidopropionate + H2O <=> beta-Alanine + CO2 + Ammonia (R00905, EC 3.5.1.6). Catalysed by beta-ureidopropionase: UPB1 (101541953).
4) New starting compound: Thymine => (R)-5,6-Dihydrothymine. (R)-5,6-Dihydrothymine + NADP+ <=> Thymine + NADPH + H+ (R01415, EC 1.3.1.2). Catalysed by dihydropyrimidine dehydrogenase (NADP+): DPYD.
5) (R)-5,6-Dihydrothymine => (R)-3-Ureidoisobutyrate. (R)-5,6-Dihydrothymine + H2O <=> (R)-3-Ureidoisobutyrate (R03055, EC 3.5.2.2). Catalysed by dihydropyrimidinase: DPYS.
6) (R)-3-Ureidoisobutyrate => (R)-3-Amino-2-methylpropanoate. (R)-3-Ureidoisobutyrate + H2O <=> (R)-3-Amino-2-methylpropanoate + CO2 + Ammonia (R04666, EC 3.5.1.6). Catalysed by beta-ureidopropionase: UPB1.

## Reaction sequence 2 (genes listed for only part of it)
1) Propanoyl-CoA <=> Propenoyl-CoA. Electron-transferring flavoprotein + Propanoyl-CoA <=> Reduced electron-transferring flavoprotein + Propenoyl-CoA (R04432, EC 1.3.8.1). Catalysed by butyryl-CoA dehydrogenase: ACADS (101542871). Alternatively: Propanoyl-CoA + Oxygen <=> Propenoyl-CoA + Hydrogen peroxide (R12356, EC 1.3.3.6). Catalysed by acyl-CoA oxidase: ACOX1 (101542693), ACOX3 (101556292).
2) Propenoyl-CoA <=> 3-Hydroxypropionyl-CoA. 3-Hydroxypropionyl-CoA <=> Propenoyl-CoA + H2O (R03045, EC 4.2.1.17). Catalysed by enoyl-CoA hydratase: ECHS1 (101537585); enoyl-CoA hydratase / 3-hydroxyacyl-CoA dehydrogenase / 3,2-trans-enoyl-CoA isomerase: EHHADH (101544136); enoyl-CoA hydratase / long-chain 3-hydroxyacyl-CoA dehydrogenase: HADHA (101542790).
3) 3-Hydroxypropionyl-CoA <=> 3-Hydroxypropanoate. 3-Hydroxypropanoate + CoA <=> 3-Hydroxypropionyl-CoA + H2O (R03158, EC 3.1.2.4). Catalysed by 3-hydroxyisobutyryl-CoA hydrolase: 101546265, HIBCH (101556496).
4) 3-Hydroxypropanoate <=> 3-Oxopropanoate. Reaction R01608. No gene is listed for this step.
5) 3-Oxopropanoate => Acetyl-CoA. 3-Oxopropanoate + CoA + NAD+ <=> Acetyl-CoA + CO2 + NADH + H+ (R00705, EC 1.2.1.18, 1.2.1.27). Catalysed by malonate-semialdehyde dehydrogenase (acetylating) / methylmalonate-semialdehyde dehydrogenase: ALDH6A1 (101544967), 105943337. Alternatively: 3-Oxopropanoate + CoA + NADP+ <=> Acetyl-CoA + CO2 + NADPH + H+ (R00706, EC 1.2.1.18). Catalysed by malonate-semialdehyde dehydrogenase (acetylating) / methylmalonate-semialdehyde dehydrogenase: ALDH6A1, 105943337.

## Further reactions
- beta-Alanine <=> 3-Oxopropanoate. beta-Alanine + 2-Oxoglutarate <=> 3-Oxopropanoate + L-Glutamate (R00908, EC 2.6.1.19). Catalysed by 4-aminobutyrate aminotransferase / (S)-3-amino-2-methylpropionate transaminase: ABAT (101553589).
- beta-Alanine <=> beta-Alanyl-L-lysine. ATP + L-Lysine + beta-Alanine <=> ADP + Orthophosphate + beta-Alanyl-L-lysine (R00910, EC 6.3.2.11). Catalysed by carnosine synthase: CARNS1 (101549931).
- beta-Alanine => beta-Alanyl-L-arginine. ATP + L-Arginine + beta-Alanine <=> ADP + Orthophosphate + beta-Alanyl-L-arginine (R00912, EC 6.3.2.11). Catalysed by carnosine synthase: CARNS1.
- beta-Alanine => Carnosine. ATP + L-Histidine + beta-Alanine <=> ADP + Orthophosphate + Carnosine (R01164, EC 6.3.2.11). Catalysed by carnosine synthase: CARNS1.
- Carnosine => beta-Alanine + L-Histidine. Carnosine + H2O <=> beta-Alanine + L-Histidine (R01166, EC 3.4.13.18, 3.4.13.20). Catalysed by beta-Ala-His dipeptidase: CNDP1 (101537805); cytosolic nonspecific dipeptidase: CNDP2 (101538070).
- beta-Alanine => beta-Alanyl-N(pi)-methyl-L-histidine. ATP + N(pi)-Methyl-L-histidine + beta-Alanine <=> ADP + Orthophosphate + beta-Alanyl-N(pi)-methyl-L-histidine (R03286, EC 6.3.2.11). Catalysed by carnosine synthase: CARNS1.
- beta-Alanyl-N(pi)-methyl-L-histidine => beta-Alanine. beta-Alanyl-N(pi)-methyl-L-histidine + H2O <=> beta-Alanine + N(pi)-Methyl-L-histidine (R03288, EC 3.4.13.20). Catalysed by beta-Ala-His dipeptidase: CNDP1.
- L-Aspartate => beta-Alanine. L-Aspartate <=> beta-Alanine + CO2 (R00489, EC 4.1.1.11, 4.1.1.15). Catalysed by glutamate decarboxylase: GAD2 (101544942), GAD1 (101555433); sulfinoalanine decarboxylase / aspartate 1-decarboxylase: CSAD (101547374), GADL1 (101553758).
- Spermine => Spermidine + 3-Aminopropanal. Spermine + Oxygen + H2O <=> Spermidine + 3-Aminopropanal + Hydrogen peroxide (R09076, EC 1.5.3.16). Catalysed by spermine oxidase: SMOX (101550955).
- 3-Aminopropanal => beta-Alanine. 3-Aminopropanal + NAD+ + H2O <=> beta-Alanine + NADH + H+ (R00904, EC 1.2.1.3). Catalysed by aldehyde dehydrogenase (NAD+): ALDH1B1 (101536886), ALDH3A2 (101537428), ALDH16A1 (101544910), ALDH2 (101550165); aldehyde dehydrogenase family 9 member A1: ALDH9A1 (101548414); aldehyde dehydrogenase family 7 member A1: ALDH7A1 (101547156).
- 4-Aminobutyraldehyde => 4-Aminobutanoate. 4-Aminobutyraldehyde + NAD+ + H2O <=> 4-Aminobutanoate + NADH + H+ (R02549, EC 1.2.1.3). Catalysed by aldehyde dehydrogenase (NAD+): ALDH1B1, ALDH3A2, ALDH16A1, ALDH2; aldehyde dehydrogenase family 9 member A1: ALDH9A1; aldehyde dehydrogenase family 7 member A1: ALDH7A1.
- 1,3-Diaminopropane => 3-Aminopropanal. 1,3-Diaminopropane + Oxygen + H2O <=> 3-Aminopropanal + Ammonia + Hydrogen peroxide (R03139, EC 1.4.3.21). Catalysed by primary-amine oxidase: AOC2 (101558967), AOC3 (101559402).

This pathway is beta-Alanine metabolism - Sorex araneus (European shrew).
KEGG pathway sara00410
Class: Metabolism > Metabolism of other amino acids

## Modules complete in this genome
- Pyrimidine degradation, uracil => beta-alanine, thymine => 3-aminoisobutanoate (M00046)
